GMP biosynthesis in Rhodanobacter spathiphylli B39

Class: Purine metabolism. Proteins placed by automatic annotation (unreviewed entries).

Sub-pathway: GMP from XMP (L-Gln route)
Step 1 of 1: GMP synthase (glutamine-hydrolyzing) (EC 6.3.5.2). Genes: guaA (UU7_12648, I4VWK8)
  XMP + L-glutamine + ATP + H2O = GMP + L-glutamate + AMP + diphosphate + 2 H(+) [RHEA:11680]
